Lysine metabolism in Brevibacterium casei S18
Subsystem of AGORA2 Brevibacterium casei S18, a genome-scale metabolic model of Brevibacterium casei S18, version 2.01. It holds 12 reactions and 13 genes.

- L-3-Aminobutyryl-CoA + H+ => crotonoyl-CoA(4-) + Ammonium in the cytosol. 3-aminobutyryl-CoA ammonia-lyase (EC 4.3.1.14), encoded by g.25726.CDS.3201.
- L-Aspartate 4-semialdehyde + Pyruvate <=> 4-hydroxy-tetrahydrodipicolinate + H2O + H+ in the cytosol. 4-hydroxy-tetrahydrodipicolinate synthase, encoded by 1229781.4.1991.peg or 1229781.4.2395.peg.
- 4-hydroxy-tetrahydrodipicolinate + H+ + NADH <=> H2O + NAD+ + 2,3,4,5-Tetrahydrodipicolinate in the cytosol. 4-hydroxy-tetrahydrodipicolinate reductase, encoded by 1229781.4.1984.peg.
- 2,3-Dihydrodipicolinate + H+ + NADPH <=> NADP+ + 2,3,4,5-Tetrahydrodipicolinate in the cytosol. Dihydrodipicolinate reductase (NADPH), reversible (EC 1.3.1.26), no gene assigned.
- H2O + Succinyl-CoA + 2,3,4,5-Tetrahydrodipicolinate => CoA + N-Succinyl-2-L-amino-6-oxoheptanedioate in the cytosol. tetrahydrodipicolinate succinylase (EC 2.3.1.117), encoded by 1229781.4.362.peg.
- 2-Oxoglutarate + N-Succinyl-LL-2,6-diaminoheptanedioate <=> L-glutamate + N-Succinyl-2-L-amino-6-oxoheptanedioate in the cytosol. succinyldiaminopimelate transaminase (EC 2.6.1.17), encoded by 1229781.4.359_9.peg.
- 2-Oxoglutarate + N6-Acetyl-LL-2,6-diaminoheptanedioate <=> N Acetyl L 2 amino 6 oxopimelate + L-glutamate in the cytosol. Acetyl-L,L-diaminopimelate aminotransferase (EC 2.6.1.-), encoded by 1229781.4.2736.peg.
- N2-Acetyl-L-aminoadipyl-delta-phosphate + NADPH => N2-Acetyl-L-aminoadipate semialdehyde + NADP+ + phosphate in the cytosol. Lysine biosynthesis AAA pathway 2/AcetylCoA to Lysine, encoded by g.25726.CDS.3090.
- H2O + N6-Acetyl-LL-2,6-diaminoheptanedioate <=> LL-2,6-Diaminoheptanedioate + Acetate in the cytosol. N-acetyl-L,L-diaminopimelate deacetylase (EC 3.5.1.47), encoded by 1229781.4.2010_17.peg.
- meso-2,6-Diaminoheptanedioate + H+ => CO2 + L-lysine in the cytosol. diaminopimelate decarboxylase (EC 4.1.1.20), encoded by 1229781.4.289_21.peg or 1229781.4.811_22.peg.
- H+ + L-lysine => 1,5-Diaminopentane + CO2 in the cytosol. lysine decarboxylase (EC 4.1.1.18), encoded by g.25726.CDS.1423.
- H2O + N-Succinyl-LL-2,6-diaminoheptanedioate => LL-2,6-Diaminoheptanedioate + Succinate in the cytosol. succinyl-diaminopimelate desuccinylase (EC 3.5.1.18), encoded by 1229781.4.363.peg.

Genes: g.25726.CDS.3201, 1229781.4.1984.peg, 1229781.4.1991.peg, 1229781.4.2395.peg, g.25726.CDS.3090, 1229781.4.2736.peg, 1229781.4.2010_17.peg, 1229781.4.289_21.peg, 1229781.4.811_22.peg, g.25726.CDS.1423, 1229781.4.363.peg, 1229781.4.359_9.peg, 1229781.4.362.peg